A KEGG organism pathway
Organism: Thalassoporum mexicanum (Prokaryotes > Bacteria > Cyanobacteriota > Thalassoporum)
Derived from the reference map by orthology, which does not show that the pathway is active here.

[Reactions]
- Urea => CO2. Urea + H2O <=> CO2 + 2 Ammonia (R00131, EC 3.5.1.5). Catalysed by urease subunit alpha: Pse7367_2968; urease subunit beta: Pse7367_2967; urease subunit gamma: Pse7367_2965.
- Urea-1-carboxylate => CO2. Urea-1-carboxylate + H2O <=> 2 CO2 + 2 Ammonia (R00005, EC 3.5.1.54). Catalysed by allophanate hydrolase: Pse7367_1913.
- Urea => HCO3-. Urea + 2 H2O <=> HCO3- + 2 Ammonia (R13420, EC 3.5.1.5). Catalysed by urease subunit alpha: Pse7367_2968; urease subunit beta: Pse7367_2967; urease subunit gamma: Pse7367_2965.
- Biuret => Urea-1-carboxylate. Biuret + H2O <=> Urea-1-carboxylate + Ammonia (R05563, EC 3.5.1.84). Catalysed by biuret amidohydrolase: Pse7367_1907.

[Compounds on the reference map, across all species]
CO2; Urea; Urea-1-carboxylate; Cyanamide; Atrazine; Hydroxyatrazine; N-Isopropylammelide; Cyanuric acid; Biuret; Deisopropylatrazine; Deisopropylhydroxyatrazine; N-Ethylammelide; Deethylatrazine; Deisopropyldeethylatrazine; Ammeline; Ammelide; 2-Chloro-4-hydroxy-6-amino-1,3,5-triazine; Melamine; Cyromazine; N-Cyclopropylammeline; N-Cyclopropylammelide; 1-Carboxybiuret; Urea-1,3-dicarboxylate

The pathway described above: Atrazine degradation - Thalassoporum mexicanum
KEGG pathway pseu00791
Class: Metabolism > Xenobiotics biodegradation and metabolism
